# Cell cycle organisation > cytokinesis > cell-plate formation > phragmoplastin (DRP1)

Organism: Carpinus fangiana
Source: MapMan bin assignment (PLAZA 5.0)

Genes assigned to this bin (5):
Cfa011991, Cfa012374, Cfa012376, Cfa015027, Cfa022160

Identifier: 13.4.2.6
Parent bin: Cell cycle organisation > cytokinesis > cell-plate formation
